A KEGG organism pathway
Organism: Mannheimia bovis (Prokaryotes > Bacteria > other Gammaproteobacteria > Mannheimia)
Projected from a reference pathway through KEGG orthologs, so not all of it need apply to this organism.

Reaction sequence 1 (genes listed for only part of it):
(1) Pyruvate => (R)-2-Methylmalate. Reaction R07399. No gene is listed for this step.
(2) (R)-2-Methylmalate <=> 2-Methylmaleate. (R)-2-Methylmalate <=> 2-Methylmaleate + H2O (R03896, EC 4.2.1.35). Catalysed by 3-isopropylmalate/(R)-2-methylmalate dehydratase large subunit: leuC (ICJ55_04385); 3-isopropylmalate/(R)-2-methylmalate dehydratase small subunit: leuD (ICJ55_04380).
(3) 2-Methylmaleate <=> D-erythro-3-Methylmalate. 2-Methylmaleate + H2O <=> D-erythro-3-Methylmalate (R03898, EC 4.2.1.35). Catalysed by 3-isopropylmalate/(R)-2-methylmalate dehydratase large subunit: leuC; 3-isopropylmalate/(R)-2-methylmalate dehydratase small subunit: leuD.
(4) D-erythro-3-Methylmalate <=> 2-Oxobutanoate. 2-Oxobutanoate + CO2 + NADH + H+ <=> D-erythro-3-Methylmalate + NAD+ (R00994, EC 1.1.1.85). Catalysed by 3-isopropylmalate dehydrogenase: leuB (ICJ55_08420).

Further reactions:
* Pyruvate => (S)-2-Acetolactate. (S)-2-Acetolactate + CO2 <=> 2 Pyruvate (R00226, EC 2.2.1.6). Catalysed by acetolactate synthase I/II/III large subunit: ICJ55_04625, ICJ55_07940; acetolactate synthase I/III small subunit: ilvN (ICJ55_07945); acetolactate synthase II small subunit: ilvM (ICJ55_04620).
* Itaconate <=> Itaconyl-CoA. ATP + Itaconate + CoA <=> ADP + Orthophosphate + Itaconyl-CoA (R02404, EC 6.2.1.5). Catalysed by succinyl-CoA synthetase alpha subunit: sucD (ICJ55_08535); succinyl-CoA synthetase beta subunit: sucC (ICJ55_08530).

The pathway described above: C5-Branched dibasic acid metabolism - Mannheimia bovis
KEGG pathway mbos00660
Class: Metabolism > Carbohydrate metabolism
